Protein homeostasis > proteolysis > serine-type peptidase activities > mitochondrion Clp-type protease complex > chaperone component ClpX
Carpinus fangiana, MapMan bin assignment (PLAZA 5.0)

Identifier: 19.4.2.8.2
Parent bin: Protein homeostasis > proteolysis > serine-type peptidase activities > mitochondrion Clp-type protease complex

Genes assigned to this bin (3):
- Cfa016231
- Cfa008029
- Cfa004685
